One subsystem of EMBL GEMs Desulfotomaculum reducens MI 1, a genome-scale metabolic model of Desulfotomaculum reducens MI 1: 4 reactions and 4 genes.
The model file names no subsystems; reactions are grouped by the subsystem or pathway that their identifiers have in BiGG, VMH, KEGG or MetaCyc, so a group may be only a fragment of its pathway.

reaction | equation | compartment | EC | gene rule | PMID
Adenylate kinase (Inorganic triphosphate) | AMP + Inorganic triphosphate <-> ADP + Diphosphate | cytosol | 2.7.4.3 | WP_011878059.1 | -
CMP deaminase | CMP + H+ + H2O -> Ammonium + UMP | cytosol | 3.5.4.12 | WP_011879451.1 | -
CTP synthase  NH3 | ATP + Ammonium + UTP -> ADP + CTP + 2 H+ + Phosphate | cytosol | 6.3.4.2 | WP_011879471.1 | -
5-Methylcytosine aminohydrolase | H+ + H2O + 5-Methylcytosine <-> Ammonium + Thymine | cytosol | 3.5.4.1 | WP_041274715.1 | -

Subsystem: Nucleotide Metabolism